One subsystem of Hypericibacter-adhaerens (paromita98/RECONSTRUCTION-OF-GENOME-SCALE-METABOLIC-MODEL), a genome-scale metabolic model of Hypericibacter adhaerens: 5 reactions.

reaction | equation | compartment | EC | gene rule | PMID
Putrescine:oxygen oxidoreductase (deaminating) | H2O + O2 + Putrescine -> H2O2 + NH3 + 4-Aminobutanal | cytosol | 1.4.3.22 | - | -
1H-Imidazole-4-ethanamine:oxygen oxidoreductase (deaminating) (copper-containing) | H2O + O2 + Histamine -> H2O2 + NH3 + Imidazole acetaldehyde | cytosol | 1.4.3.22 | - | -
Tryptamine:oxygen oxidoreductase(deaminating)(flavin-containing) | H2O + O2 + Tryptamine -> H2O2 + NH3 + Indoleacetaldehyde | cytosol | 1.4.3.4, 1.4.3.9 | - | -
primary-amine oxidase | H2O + O2 + 1,3-Propanediamine -> H2O2 + NH3 + 3-Aminopropanal | cytosol | 1.4.3.22 | - | -
rxn03639 | H2O + O2 + N-Methylputrescine -> H2O2 + NH3 + 4-Methylaminobutanal | cytosol | 1.4.3.22 | - | -

Subsystem: N-methyl-Δ1-pyrrolinium cation biosynthesis